One subsystem of EMBL GEMs Photobacterium halotolerans DSM 18316, a genome-scale metabolic model of Photobacterium halotolerans DSM 18316: 39 reactions and 35 genes.
The model file names no subsystems; reactions are grouped by the subsystem or pathway that their identifiers have in BiGG, VMH, KEGG or MetaCyc, so a group may be only a fragment of its pathway.

1. Arsenate reductase, EC 1.20.4.1
   Arsenate + 2 Reduced glutathione => Arsenite + Oxidized glutathione + H2O  (cytosol)
   Genes: WP_027253787.1

2. Calcium / sodium antiporter (1:1)
   Calcium [cytosol] + Sodium [periplasm] <=> Sodium [cytosol] + Calcium [periplasm]
   Genes: WP_027251345.1 or WP_027253707.1

3. Chloride transport out via proton antiport (2:1) (periplasm)
   H+ [cytosol] + 2 Chloride [periplasm] => 2 Chloride [cytosol] + H+ [periplasm]

4. Copper (Cu+2) ABC transporter (periplasm), EC 3.6.3.4
   ATP [cytosol] + Cu2+ [cytosol] + H2O [cytosol] => ADP [cytosol] + H+ [cytosol] + Phosphate [cytosol] + Cu2+ [periplasm]
   Genes: WP_027252622.1

5. Cyanide sulfurtransferase (periplasmic), EC 2.8.1.1
   Hydrogen cyanide + Thiosulfate => H+ + Sulfite + Thiocyanate  (periplasm)

6. 23dhbsz3  Fe III import
   H+ [periplasm] + 2-3-dihydroxybenzoylserine trimer-Fe-III [extracellular space] => H+ [cytosol] + 2-3-dihydroxybenzoylserine trimer-Fe-III [periplasm]

7. 23dhbsz3 Fe III transport via ABC system periplasm
   ATP [cytosol] + H2O [cytosol] + 2-3-dihydroxybenzoylserine trimer-Fe-III [periplasm] => ADP [cytosol] + H+ [cytosol] + Phosphate [cytosol] + 2-3-dihydroxybenzoylserine trimer-Fe-III [cytosol]

8. Fe3dhbzs3 Fe III reduction and offloading
   Reduced riboflavin + 2 2-3-dihydroxybenzoylserine trimer-Fe-III => 2 Fe2+ + 2 H+ + Riboflavin + 2 2-3-dihydroxybenzoylserine trimer  (cytosol)

9. 23DHBS polymer hydrolase
   H2O + 2-3-dihydroxybenzoylserine trimer => 2,3-dihydroxybenzoylserine + 2-3-dihydroxybenzoylserine dimer  (cytosol)

10. 23DHBS polymer hydrolase
   H2O + 2-3-dihydroxybenzoylserine dimer => 2 2,3-dihydroxybenzoylserine  (cytosol)

11. Iron (II) transport via ABC system (periplasm)
   ATP [cytosol] + H2O [cytosol] + Fe2+ [periplasm] => ADP [cytosol] + Fe2+ [cytosol] + H+ [cytosol] + Phosphate [cytosol]
   Genes: WP_027254056.1

12. Iron (III) transport via ABC system (periplasm to cytoplasm), EC 3.6.3.30
   ATP [cytosol] + H2O [cytosol] + Fe3+ [periplasm] => ADP [cytosol] + Fe3+ [cytosol] + H+ [cytosol] + Phosphate [cytosol]
   Genes: WP_027253645.1 and WP_027253646.1 and WP_027253647.1

13. Fe-enterobactin transport via ABC system (periplasm), EC 3.6.3.34
   ATP [cytosol] + H2O [cytosol] + Fe-enterobactin [periplasm] => ADP [cytosol] + Fe-enterobactin [cytosol] + H+ [cytosol] + Phosphate [cytosol]

14. Fe-enterobactin reduction (Fe(III)-unloading)
   2 Fe-enterobactin + Reduced riboflavin => 2 Enterochelin + 2 Fe2+ + 2 H+ + Riboflavin  (cytosol)

15. Enterochelin transport (secretion periplasm)
   Enterochelin [periplasm] + H+ [periplasm] => H+ [cytosol] + Enterochelin [extracellular space]
   Genes: WP_027251918.1

16. Mercury (Hg+2) ABC transporter (periplasm)
   ATP [cytosol] + H2O [cytosol] + Hg2+ [cytosol] => ADP [cytosol] + H+ [cytosol] + Phosphate [cytosol] + Hg2+ [periplasm]
   Genes: WP_027252622.1

17. Manganese transport in via permease (no H+)
   Mn2+ [periplasm] => Mn2+ [cytosol]

18. Molybdate transport via ABC system (periplasm), EC 3.6.3.29
   ATP [cytosol] + H2O [cytosol] + Molybdate [periplasm] => ADP [cytosol] + H+ [cytosol] + Molybdate [cytosol] + Phosphate [cytosol]
   Genes: WP_027251141.1 and WP_036758646.1 and WP_036758656.1

19. Nitrious oxide transport (diffusion)
   Nitrous oxide [periplasm] <=> Nitrous oxide [cytosol]
   Genes: none (spontaneous)

20. Sodium proton antiporter (H:NA is 1.5) (periplasm)
   2 Sodium [cytosol] + 3 H+ [periplasm] => 3 H+ [cytosol] + 2 Sodium [periplasm]
   Genes: WP_027252832.1

21. Sodium proton antiporter (H:NA is 2) (periplasm)
   Sodium [cytosol] + 2 H+ [periplasm] => 2 H+ [cytosol] + Sodium [periplasm]
   Genes: WP_027253092.1

22. Sodium transport out via proton antiport (cytoplasm to periplasm)
   Sodium [cytosol] + H+ [periplasm] => H+ [cytosol] + Sodium [periplasm]
   Genes: WP_027251628.1 or WP_027252318.1 or WP_027252340.1 or WP_027253768.1

23. Ammonia reversible transport (periplasm)
   Ammonium [periplasm] <=> Ammonium [cytosol]
   Genes: none (spontaneous)

24. Nickle (Ni+2) ABC transporter (periplasm), EC 3.6.3.24
   ATP [cytosol] + H2O [cytosol] + Nickel [cytosol] => ADP [cytosol] + H+ [cytosol] + Phosphate [cytosol] + Nickel [periplasm]
   Genes: WP_027252622.1

25. NO transport (diffusion)
   Nitric oxide [periplasm] <=> Nitric oxide [cytosol]
   Genes: none (spontaneous)

26. O2 transport via diffusion (periplasm)
   O2 [periplasm] <=> O2 [cytosol]
   Genes: none (spontaneous)

27. Phosphate transport via ABC system (uptake, periplasm), EC 3.6.3.27
   ATP [cytosol] + H2O [cytosol] + Phosphate [periplasm] => ADP [cytosol] + H+ [cytosol] + 2 Phosphate [cytosol]
   Genes: WP_027252980.1 and WP_027252981.1 and WP_027252982.1 and WP_081669291.1

28. Salmochelin S4 Fe III transport via ABC system periplasm
   ATP [cytosol] + H2O [cytosol] + Salmochelin-S4-Fe-III [periplasm] => ADP [cytosol] + H+ [cytosol] + Phosphate [cytosol] + Salmochelin-S4-Fe-III [cytosol]
   Genes: WP_027251524.1 and WP_027251528.1 and WP_081669207.1 and WP_081669306.1

29. Salmochelin S4 Fe III reduction Fe III unloading
   Reduced riboflavin + 2 Salmochelin-S4-Fe-III => 2 Fe2+ + 2 H+ + Riboflavin + 2 Salmochelin-S4  (cytosol)

30. Salmochelin S4 transport secretion periplasm
   H+ [periplasm] + Salmochelin-S4 [periplasm] => H+ [cytosol] + Salmochelin-S4 [extracellular space]

31. Sulfate transport via ABC system (periplasm), EC 3.6.3.25
   ATP [cytosol] + H2O [cytosol] + Sulfate [periplasm] => ADP [cytosol] + H+ [cytosol] + Phosphate [cytosol] + Sulfate [cytosol]
   Genes: WP_027251141.1 and WP_036758646.1 and WP_036758656.1

32. Cadmium (Cd+2) ABC transporter (periplasm), EC 3.6.3.46
   ATP [cytosol] + Cadmium [cytosol] + H2O [cytosol] => ADP [cytosol] + H+ [cytosol] + Phosphate [cytosol] + Cadmium [periplasm]
   Genes: WP_027252622.1

33. Cadmium (+2) transport in via permease (no H+)
   Cadmium [periplasm] => Cadmium [cytosol]

34. Cobalt (Co+2) ABC transporter (periplasm)
   ATP [cytosol] + Co2+ [cytosol] + H2O [cytosol] => ADP [cytosol] + H+ [cytosol] + Phosphate [cytosol] + Co2+ [periplasm]
   Genes: WP_027252622.1

35. Cobalt II transport via ABC system periplasm I
   ATP [cytosol] + H2O [cytosol] + Co2+ [periplasm] => ADP [cytosol] + Co2+ [cytosol] + H+ [cytosol] + Phosphate [cytosol]

36. Potassium transport in via proton symport (periplasm)
   H+ [periplasm] + Potassium [periplasm] => H+ [cytosol] + Potassium [cytosol]
   Genes: WP_027251711.1 or (WP_027251711.1 and WP_027251770.1) or (WP_027251711.1 and WP_027253360.1) or (WP_027251711.1 and WP_027251770.1 and WP_027253360.1)

37. Potassium transport out via proton antiport (periplasm)
   Potassium [cytosol] + H+ [periplasm] => H+ [cytosol] + Potassium [periplasm]
   Genes: WP_027250659.1 or WP_027251341.1 or WP_027251628.1 or WP_027252318.1 or WP_027252340.1 or WP_051288116.1

38. Zinc (Zn+2) ABC transporter, efflux (periplasm), EC 3.6.3.5
   ATP [cytosol] + H2O [cytosol] + Zinc [cytosol] => ADP [cytosol] + H+ [cytosol] + Phosphate [cytosol] + Zinc [periplasm]
   Genes: WP_027252622.1

39. Zinc (Zn+2) transport via ABC system (periplasm), EC 3.6.3.5
   ATP [cytosol] + H2O [cytosol] + Zinc [periplasm] => ADP [cytosol] + H+ [cytosol] + Phosphate [cytosol] + Zinc [cytosol]
   Genes: WP_027253493.1 and WP_027253494.1 and WP_027253495.1

Genes: WP_027253787.1, WP_027251345.1, WP_027253707.1, WP_027252622.1, WP_027254056.1, WP_027253645.1, WP_027253646.1, WP_027253647.1, WP_027251918.1, WP_027251711.1, WP_027251770.1, WP_027253360.1, WP_027250659.1, WP_027251341.1, WP_027251628.1, WP_027252318.1, WP_027252340.1, WP_051288116.1, WP_027251141.1, WP_036758646.1, WP_036758656.1, WP_027252832.1, WP_027253092.1, WP_027253768.1, WP_027252980.1, WP_027252981.1, WP_027252982.1, WP_081669291.1, WP_027251524.1, WP_027251528.1, WP_081669207.1, WP_081669306.1, WP_027253493.1, WP_027253494.1, WP_027253495.1

Subsystem: Inorganic Ion Transport and Metabolism